LPS core biosynthesis in Elstera litoralis

Class: Bacterial outer membrane biogenesis. Proteins placed by automatic annotation (unreviewed entries).

Member: D-glycero-beta-D-manno-heptose 1-phosphate adenylyltransferase (EC 2.7.7.70); D-glycero-beta-D-manno-heptose-7-phosphate kinase (EC 2.7.1.167). Genes: hldE (VZ95_11415, A0A0F3IS45)
  D-glycero-beta-D-manno-heptose 1-phosphate + ATP + H(+) = ADP-D-glycero-beta-D-manno-heptose + diphosphate [RHEA:27465]
  D-glycero-beta-D-manno-heptose 7-phosphate + ATP = D-glycero-beta-D-manno-heptose 1,7-bisphosphate + ADP + H(+) [RHEA:27473]
Member: lipid IVA 3-deoxy-D-manno-octulosonic acid transferase (EC 2.4.99.12). Genes: VZ95_11785 (A0A0F3IS59)
  lipid IVA (E. coli) + CMP-3-deoxy-beta-D-manno-octulosonate = alpha-Kdo-(2->6)-lipid IVA (E. coli) + CMP + H(+) [RHEA:28066]
